Pathway: Ubiquinone and other terpenoid-quinone biosynthesis - Lysobacter antibioticus ATCC 29479
KEGG pathway laq00130
Organism: Lysobacter antibioticus ATCC 29479 (Prokaryotes > Bacteria > other Gammaproteobacteria > Lysobacter)
The steps and any description are KEGG's general ones. This genome's genes are matched to them by orthology.
Class: Metabolism > Metabolism of cofactors and vitamins

Ubiquinone (UQ), also called coenzyme Q, and plastoquinone (PQ) are electron carriers in oxidative phosphorylation and photosynthesis, respectively. The quinoid nucleus of ubiquinone is derived from the shikimate pathway; 4-hydroxybenzoate is directly formed from chorismate in bacteria, while it can be formed from either chorismate or tyrosine in yeast. The following biosynthesis of terpenoid moiety involves reactions of prenylation, decarboxylation, and three hydroxylations alternating with three methylations. The order of these reactions are somewhat different between bacteria and yeast. Phylloquinone (vitamin K1), menaquinone (vitamin K2), and tocopherol (vitamin E) are fat-soluble vitamins. Phylloquinone is a compound present in all photosynthetic plants serving as a cofactor for photosystem I-mediated electron transport. Menaquinone is an obligatory component of the electron-transfer pathway in bacteria.

Ubiquinone biosynthesis, prokaryotes, chorismate (+ polyprenyl-PP) => ubiquinol (module M00117, partly present):
Step 1: Chorismate <=> 4-Hydroxybenzoate. 4-Hydroxybenzoate + Pyruvate <=> Chorismate (R01302, EC 4.1.3.40). Catalysed by chorismate lyase / 3-hydroxybenzoate synthase: xanB2 (GLA29479_4083).
Step 2: 4-Hydroxybenzoate + all-trans-Polyprenyl diphosphate => 4-Hydroxy-3-polyprenylbenzoate. all-trans-Polyprenyl diphosphate + 4-Hydroxybenzoate <=> 4-Hydroxy-3-polyprenylbenzoate + Diphosphate (R05000, EC 2.5.1.39). Catalysed by 4-hydroxybenzoate polyprenyltransferase: ubiA (GLA29479_440).
Step 3: 4-Hydroxy-3-polyprenylbenzoate => 2-Polyprenylphenol. Reaction R04985. No gene is listed for this step.
Step 4: 2-Polyprenylphenol => 2-Polyprenyl-6-hydroxyphenol. Reaction R08768. No gene is listed for this step.
Step 5: 2-Polyprenyl-6-hydroxyphenol => 2-Polyprenyl-6-methoxyphenol. 2-Polyprenyl-6-hydroxyphenol + S-Adenosyl-L-methionine <=> 2-Polyprenyl-6-methoxyphenol + S-Adenosyl-L-homocysteine (R08769, EC 2.1.1.222). Catalysed by 2-polyprenyl-6-hydroxyphenyl methylase / 3-demethylubiquinone-9 3-methyltransferase: ubiG (GLA29479_4831).
Step 6: 2-Polyprenyl-6-methoxyphenol => 2-Methoxy-6-all-trans-polyprenyl-1,4-benzoquinol. 2-Polyprenyl-6-methoxyphenol + Oxygen <=> 2-Methoxy-6-all-trans-polyprenyl-1,4-benzoquinol + H2O (R12658, EC 1.14.13.-). Catalysed by 2-octaprenyl-6-methoxyphenol hydroxylase: visB (GLA29479_3622).
Step 7: 2-Methoxy-6-all-trans-polyprenyl-1,4-benzoquinol => 5-Methoxy-2-methyl-3-(all-trans-polyprenyl)benzene-1,4-diol. S-Adenosyl-L-methionine + 2-Methoxy-6-all-trans-polyprenyl-1,4-benzoquinol <=> S-Adenosyl-L-homocysteine + 5-Methoxy-2-methyl-3-(all-trans-polyprenyl)benzene-1,4-diol (R09737, EC 2.1.1.201). Catalysed by demethylmenaquinone methyltransferase / 2-methoxy-6-polyprenyl-1,4-benzoquinol methylase: ubiE (GLA29479_4934).
Step 8: 5-Methoxy-2-methyl-3-(all-trans-polyprenyl)benzene-1,4-diol => 3-Demethylubiquinol. 5-Methoxy-2-methyl-3-(all-trans-polyprenyl)benzene-1,4-diol + Reduced acceptor + Oxygen <=> 3-Demethylubiquinol + Acceptor + H2O (R12067, EC 1.14.99.60). Catalysed by 3-demethoxyubiquinol 3-hydroxylase: GLA29479_3621; 3-demethoxyubiquinol 3-hydroxylase: coq7 (GLA29479_2099).
Step 9: 3-Demethylubiquinol => Ubiquinol. S-Adenosyl-L-methionine + 3-Demethylubiquinol <=> S-Adenosyl-L-homocysteine + Ubiquinol (R12657, EC 2.1.1.64). Catalysed by 2-polyprenyl-6-hydroxyphenyl methylase / 3-demethylubiquinone-9 3-methyltransferase: ubiG.

Further reactions:
  Chorismate <=> Isochorismate (R01717, EC 5.4.4.2). Catalysed by isochorismate synthase: dhbC (GLA29479_1049).
  1,4-Dihydroxy-2-naphthoyl-CoA => 1,4-Dihydroxy-2-naphthoate. 1,4-Dihydroxy-2-naphthoyl-CoA + H2O <=> 1,4-Dihydroxy-2-naphthoate + CoA (R07262, EC 3.1.2.28). Catalysed by 1,4-dihydroxy-2-naphthoyl-CoA hydrolase: GLA29479_496.
  Demethylmenaquinol => Menaquinol. Demethylmenaquinol + S-Adenosyl-L-methionine <=> Menaquinol + S-Adenosyl-L-homocysteine (R09736, EC 2.1.1.163). Catalysed by demethylmenaquinone methyltransferase / 2-methoxy-6-polyprenyl-1,4-benzoquinol methylase: ubiE.
  Phylloquinone => Phylloquinol. Phylloquinone + NADH + H+ <=> Phylloquinol + NAD+ (R03816, EC 1.6.5.2). Catalysed by NAD(P)H dehydrogenase (quinone): GLA29479_827, GLA29479_1165; NAD(P)H dehydrogenase (quinone): wrbA (GLA29479_4365), wrbA (GLA29479_3564).
  Links 2-Polyprenyl-3-methyl-6-methoxy-1,4-benzoquinone and 2-Polyprenyl-3-methyl-5-hydroxy-6-methoxy-1,4-benzoquinone. 2-Polyprenyl-3-methyl-6-methoxy-1,4-benzoquinone + Reduced acceptor + Oxygen <=> 2-Polyprenyl-3-methyl-5-hydroxy-6-methoxy-1,4-benzoquinone + Acceptor + H2O (R08775, EC 1.14.13.-). Catalysed by 3-demethoxyubiquinol 3-hydroxylase: GLA29479_3621; 3-demethoxyubiquinol 3-hydroxylase: coq7.
  Menaquinone => Menaquinol. Menaquinone + H+ + NADH <=> Menaquinol + NAD+ (R02964, EC 1.6.5.2). Catalysed by NAD(P)H dehydrogenase (quinone): GLA29479_827, GLA29479_1165; NAD(P)H dehydrogenase (quinone): wrbA.
  3-(4-Hydroxyphenyl)pyruvate => Homogentisate. 3-(4-Hydroxyphenyl)pyruvate + Oxygen <=> Homogentisate + CO2 (R02521, EC 1.13.11.27). Catalysed by 4-hydroxyphenylpyruvate dioxygenase: hppD (GLA29479_2135).
  4-Hydroxybenzoyl-CoA => 4-Hydroxybenzoate. 4-Hydroxybenzoyl-CoA + H2O <=> 4-Hydroxybenzoate + CoA (R01301, EC 3.1.2.23). Catalysed by 4-hydroxybenzoyl-CoA thioesterase: GLA29479_2644.
  2-Polyprenyl-6-methoxyphenol + Oxygen <=> 2-Polyprenyl-6-methoxy-1,4-benzoquinone + H2O (R08773, EC 1.14.13.-). Catalysed by 2-octaprenyl-6-methoxyphenol hydroxylase: visB.
  2-Polyprenyl-6-methoxy-1,4-benzoquinone + S-Adenosyl-L-methionine <=> 2-Polyprenyl-3-methyl-6-methoxy-1,4-benzoquinone + S-Adenosyl-L-homocysteine (R08774). Catalysed by demethylmenaquinone methyltransferase / 2-methoxy-6-polyprenyl-1,4-benzoquinol methylase: ubiE.

Compounds on the reference map, across all species:
L-Tyrosine; 4-Hydroxybenzoate; p-Coumaroyl-CoA; Chorismate; Geranyl diphosphate; Geranylgeranyl diphosphate; Ubiquinol; trans-Cinnamate; Homogentisate; 4-Coumarate; Menaquinone; Isochorismate; 3-(4-Hydroxyphenyl)pyruvate; Phylloquinone; alpha-Tocopherol; gamma-Tocopherol; 2-Succinylbenzoate; 4-Hydroxybenzoyl-CoA; 2-Succinylbenzoyl-CoA; Phylloquinol; 1,4-Dihydroxy-2-naphthoate; (R)-3-(4-Hydroxyphenyl)lactate; 4-(beta-D-Glucosyloxy)benzoate; all-trans-Nonaprenyl diphosphate; Phytyl diphosphate; 2-Polyprenylphenol; (1R,6R)-6-Hydroxy-2-succinylcyclohexa-2,4-diene-1-carboxylate; Menaquinol; all-trans-Polyprenyl diphosphate; 4-Hydroxy-3-polyprenylbenzoate; Vitamin K1 epoxide; Spirodilactone; Geranylhydroquinone; 2-Phytyl-1,4-naphthoquinone; delta-Tocopherol; beta-Tocopherol; alpha-Tocotrienol; beta-Tocotrienol; gamma-Tocotrienol; delta-Tocotrienol; 1,4-Dihydroxy-2-naphthoyl-CoA; 2-Methyl-6-phytylquinol; 2,3-Dimethyl-5-phytylquinol; 2-Succinyl-5-enolpyruvyl-6-hydroxy-3-cyclohexene-1-carboxylate; Plastoquinol-9; Futalosine; Dehypoxanthine futalosine; Cyclic dehypoxanthine futalosine; 1,4-Dihydroxy-6-naphthoate; Shikonin; 2-Polyprenyl-6-hydroxyphenol; 2-Polyprenyl-6-methoxyphenol; 3,4-Dihydroxy-5-polyprenylbenzoate; 3-Methoxy-4-hydroxy-5-polyprenylbenzoate; 2-Methyl-6-solanyl-1,4-benzoquinol; Geranyl-hydroxybenzoate; 3''-Hydroxy-geranylhydroquinone; Deoxyshikonin; Dihydroechinofuran; Dihydroshikonofuran; Demethylmenaquinol; 2-Methoxy-6-all-trans-polyprenyl-1,4-benzoquinol; 5-Methoxy-2-methyl-3-(all-trans-polyprenyl)benzene-1,4-diol; 2,3-Epoxymenaquinone; 6-Geranylgeranyl-2-methylbenzene-1,4-diol; 6-Geranylgeranyl-2,3-dimethylbenzene-1,4-diol; 3-[(1-Carboxyvinyl)oxy]benzoate; 6-Amino-6-deoxyfutalosine; Demethylphylloquinol; 3-Demethylubiquinol; 2-Carboxy-1,4-naphthoquinone

Related pathways:
  Oxidative phosphorylation; Phenylalanine, tyrosine and tryptophan biosynthesis; Terpenoid backbone biosynthesis
